# Starch and sucrose metabolism - Cricetulus griseus (Chinese hamster)
KEGG pathway cge00500
Organism: Cricetulus griseus (Chinese hamster) (Eukaryotes > Animals > Mammals > Rodents)
The steps and any description are KEGG's general ones. This genome's genes are matched to them by orthology.
Class: Metabolism > Carbohydrate metabolism

## Glycogen biosynthesis, glucose-1P => glycogen/starch (module M00854, complete in this genome)
1. D-Glucose 1-phosphate => UDP-glucose. UTP + D-Glucose 1-phosphate <=> Diphosphate + UDP-glucose (R00289, EC 2.7.7.9). Catalysed by UTP--glucose-1-phosphate uridylyltransferase: Ugp2 (100689325).
2. UDP-glucose => Amylose. UDP-glucose + Amylose <=> UDP + Amylose (R00292, EC 2.4.1.11). Catalysed by glycogen synthase: Gys1 (100769788), Gys2 (100770628); glycogenin: Gyg1 (100751671).
3. From the substrate of step 1: D-Glucose 1-phosphate => ADP-glucose. Reaction R00948. No gene is listed for this step.
4. ADP-glucose => Amylose. Reaction R02421. No gene is listed for this step.
5. Amylose <=> Starch (R02110, EC 2.4.1.18). Catalysed by 1,4-alpha-glucan branching enzyme: Gbe1 (100772279).

## Glycogen degradation, glycogen => glucose-6P (module M00855, complete in this genome)
1. Starch => D-Glucose 1-phosphate. Starch + Orthophosphate <=> Amylose + D-Glucose 1-phosphate (R02111, EC 2.4.1.1). Catalysed by glycogen phosphorylase: Pygl (100753288), Pygm (100757350), Pygb (100769186); glycogen debranching enzyme: Agl (100772306).
2. D-Glucose 1-phosphate <=> D-Glucose 6-phosphate (R08639, EC 5.4.2.2). Catalysed by phosphoglucomutase: Pgm1 (100753184).

## Further reactions
- D-Glucose => D-Glucose 6-phosphate. ATP + D-Glucose <=> ADP + D-Glucose 6-phosphate (R00299, EC 2.7.1.1, 2.7.1.2). Catalysed by hexokinase: Hk1 (100765413), Hkdc1 (100765703), Hk3 (100765901), Hk2 (100772205); glucokinase: Gck (100763110).
- D-Glucose 6-phosphate => D-Glucose. D-Glucose 6-phosphate + H2O <=> D-Glucose + Orthophosphate (R00303, EC 3.1.3.9). Catalysed by glucose-6-phosphatase: G6pc3 (100753219), G6pc2 (100762184), G6pc1 (100763214).
- alpha,alpha-Trehalose => D-Glucose. alpha,alpha-Trehalose + H2O <=> 2 D-Glucose (R00010, EC 3.2.1.28). Catalysed by alpha,alpha-trehalase: Treh (100759542).
- D-Glucose 6-phosphate <=> D-Fructose 6-phosphate (R00771, EC 5.3.1.9). Catalysed by glucose-6-phosphate isomerase: Gpi (100689468).
- D-Glucose 1-phosphate => alpha-D-Glucose 1,6-bisphosphate. 3-Phospho-D-glyceroyl phosphate + D-Glucose 1-phosphate <=> 3-Phospho-D-glycerate + alpha-D-Glucose 1,6-bisphosphate (R01660, EC 2.7.1.106). Catalysed by glucose-1,6-bisphosphate synthase: Pgm2l1 (100767063).
- Cellobiose => D-Glucose. Cellobiose + H2O <=> 2 D-Glucose (R00306, EC 3.2.1.21). Catalysed by beta-glucosidase: 100757820.
- Cellodextrin => Cellobiose + D-Glucose. Cellodextrin + (n-2) H2O <=> (n-2) D-Glucose + Cellobiose (R02887, EC 3.2.1.21). Catalysed by beta-glucosidase: 100757820.
- Starch => D-Glucose. Starch + H2O <=> D-Glucose + Starch (R01790, EC 3.2.1.3). Catalysed by maltase-glucoamylase: Mgam (100769016), Mgam2 (118239532).
- Starch <=> Dextrin + Maltose (R02112, EC 3.2.1.1). Catalysed by alpha-amylase: 100766318, 100767001.
- Maltose => D-Glucose. Maltose + H2O <=> 2 D-Glucose (R00028, EC 3.2.1.20). Catalysed by maltase-glucoamylase: Mgam, Mgam2; lysosomal alpha-glucosidase: Gaa (100755105); neutral alpha-glucosidase C: Ganc (100770033).
- Dextrin => D-Glucose. Dextrin + H2O <=> D-Glucose + Dextrin (R01791, EC 3.2.1.10, 3.2.1.3). Catalysed by sucrase-isomaltase: Si (100773620); maltase-glucoamylase: Mgam, Mgam2.
- Maltodextrin => Maltose. Maltodextrin + H2O <=> Maltose (R11262, EC 3.2.1.1). Catalysed by alpha-amylase: 100766318, 100767001.
- UDP-glucose => D-Glucose 1-phosphate. UDP-glucose + H2O <=> UMP + D-Glucose 1-phosphate (R00287, EC 3.6.1.9). Catalysed by ectonucleotide pyrophosphatase/phosphodiesterase family member 1/3: Enpp1 (100750518), Enpp3 (100751104).
- Sucrose => D-Glucose + D-Fructose. Sucrose + H2O <=> D-Fructose + D-Glucose (R00801, EC 3.2.1.10, 3.2.1.20, 3.2.1.48). Catalysed by sucrase-isomaltase: Si; maltase-glucoamylase: Mgam, Mgam2; lysosomal alpha-glucosidase: Gaa; neutral alpha-glucosidase C: Ganc.
- D-Fructose => D-Fructose 6-phosphate. ATP + D-Fructose <=> ADP + D-Fructose 6-phosphate (R00760, EC 2.7.1.1). Catalysed by hexokinase: Hk1, Hkdc1, Hk3, Hk2.
- Isomaltose => D-Glucose. Isomaltose + H2O <=> alpha-D-Glucose + D-Glucose (R01718, EC 3.2.1.10). Catalysed by sucrase-isomaltase: Si.
- beta-D-Glucoside => D-Glucose. beta-D-Glucoside + H2O <=> D-Glucose + ROH (R03527, EC 3.2.1.21). Catalysed by beta-glucosidase: 100757820.

## Other genes on the map
- Pgm2 (100761029): phosphoglucomutase-2 [K15779; EC 5.4.2.2, 5.4.2.7]

## Modules complete in this genome
- Glycogen degradation, glycogen => glucose-6P (M00855)
- Glycogen biosynthesis, glucose-1P => glycogen/starch (M00854)
